# DNA damage response > homologous recombination repair (HR) > single-strand annealing (SSA) pathway > protein factor (RAD51B)

Organism: Eucalyptus grandis
Source: MapMan bin assignment (PLAZA 5.0)

Genes assigned to this bin (1):
- LOC104432830 (DNA repair protein RAD51 homolog 2)

Identifier: 14.3.8.1
Parent bin: DNA damage response > homologous recombination repair (HR) > single-strand annealing (SSA) pathway
